MapMan bin: Chromatin organisation > chromatin structure > structure modulation > regulatory factor (DEK)
Species: Eucalyptus grandis
Database: MapMan bin assignment (PLAZA 5.0)
Identifier: 12.1.4.1
Parent bin: Chromatin organisation > chromatin structure > structure modulation

Genes assigned to this bin (2):
- LOC104449129 (ABC transporter F family member 4)
- LOC104426136 (protein DEK)
